L-Carnitine Degradation I (SMP0645598)

Organism: Methyloversatilis universalis FAM5
Category: Metabolite Pathway / Metabolic
Propagated by homology from SMP0002051

Compounds and other labels in the diagram
3-Dehydroxycarnitine; Adenosine monophosphate; Adenosine triphosphate; Coenzyme A; Crotonobetainyl-CoA; diphosphate; L-Carnitine; L-Carnitinyl-CoA; oxidized electron acceptor; reduced electron acceptor; Water; γ-Butyrobetainyl-CoA

Summary
L-Carnitine can stimulate anaerobic growth of E.coli when exogenous electron acceptors (i.e. nitrate, etc.) are absent. During anaerobic growth, E.coli can reduce L-carnitine to γ-butyrobetaine by CoA-linked intermediates when carbon and nitrogen are present in the system. Therefore, L-carnitine may act as external electron acceptor for anaerobic growth as well as generation of an osmoprotectant for cell.